Organism: Triticum dicoccoides
Source: MapMan bin assignment (PLAZA 5.0)

Genes assigned to this bin (1):
- LOC119330118 (chromatin assembly factor 1 subunit FAS2 homolog)

MapMan bin: Chromatin organisation > histone chaperone activities > CAF1 histone chaperone complex > component CAF1b/FAS2
Identifier: 12.2.1.2
Parent bin: Chromatin organisation > histone chaperone activities > CAF1 histone chaperone complex
